AGORA2 Bacteroides uniformis ERR2230159: Vitamin B6 metabolism
Organism: Bacteroides uniformis ERR2230159
13 reactions and 8 genes.

1. Erythrose 4-phosphate dehydrogenase (E4PD), EC 1.2.1.72
   D-Erythrose 4-phosphate + H2O + NAD+ <=> 4-Phospho-D-erythronate + 2 H+ + NADH  (cytosol)
   Genes: ERR2230159.contigs.RAST.CDS.1235
   MetaNetX MNXR1822

2. Erythronate 4-phosphate (4per) dehydrogenase (PERD), EC 1.1.1.290
   4-Phospho-D-erythronate + NAD+ <=> H+ + NADH + 2-Oxo-3-hydroxy-4-phosphobutanoate  (cytosol)
   Genes: ERR2230159.contigs.RAST.CDS.3609
   MetaNetX MNXR4160

3. O-Phospho-4-hydroxy-L-threonine:2-oxoglutarate aminotransferase (OHPBAT), EC 2.6.1.52
   L-glutamate + 2-Oxo-3-hydroxy-4-phosphobutanoate <=> 2-Oxoglutarate + O-Phospho-4-hydroxy-L-threonine  (cytosol)
   Genes: ERR2230159.contigs.RAST.CDS.2617
   MetaNetX MNXR32039

4. 4-Hydroxy-L-threonine synthase (4HTHRS), EC 4.2.3.1
   H2O + O-Phospho-4-hydroxy-L-threonine => 4-Hydroxy-L-threonine + phosphate  (cytosol)
   Genes: ERR2230159.contigs.RAST.CDS.813
   MetaNetX MNXR239

5. NAD-dependent threonine 4-phosphate dehydrogenase (PHTHRDH), EC 1.1.1.262
   NAD+ + O-Phospho-4-hydroxy-L-threonine <=> 2-Amino-3-oxo-4-phosphonooxybutyrate + H+ + NADH  (cytosol)
   Genes: ERR2230159.contigs.RAST.CDS.3978
   MetaNetX MNXR85368

6. pyridoxine 5-phosphate synthase (PDX5PSYN), EC 2.6.99.2
   3-Amino-2-oxopropyl phosphate + 1-deoxy-D-xylulose 5-phosphate => 2 H2O + H+ + Pyridoxine 5-phosphate + phosphate  (cytosol)
   Genes: ERR2230159.contigs.RAST.CDS.728
   MetaNetX MNXR8716

7. Pyridoxine 5-Phosphate Oxidase (PDX5PO), EC 1.4.3.5
   O2 + Pyridoxine 5-phosphate => Hydrogen peroxide + Pyridoxal 5-phosphate  (cytosol)
   Genes: ERR2230159.contigs.RAST.CDS.2591
   MetaNetX MNXR4138

8. pyridoxine 5-phosphate oxidase (anaerboic (PDX5PO2), EC 1.4.3.5
   NAD+ + Pyridoxine 5-phosphate => H+ + NADH + Pyridoxal 5-phosphate  (cytosol)

9. Pyridoxine biosynthesis glutamine amidotransferase (PLPS), EC 2.4.2.-
   Glyceraldehyde 3-phosphate + L-glutamine + D-ribulose 5-phosphate(2-) => L-glutamate + 3 H2O + H+ + phosphate + Pyridoxal 5-phosphate  (cytosol)
   MetaNetX MNXR79873

10. Pyridoxamine Kinase (PYDAMK), EC 2.7.1.35
   ATP + Pyridoxamine => ADP + H+ + Pyridoxamine 5-phosphate  (cytosol)
   Genes: ERR2230159.contigs.RAST.CDS.1445
   Rhea 25107; KEGG R02493; MetaNetX MNXR103357

11. Pyridoxamine 5-Phosphate Oxidase (PYAM5POr), EC 1.4.3.5
   H2O + O2 + Pyridoxamine 5-phosphate => Hydrogen peroxide + Ammonium + Pyridoxal 5-phosphate  (cytosol)
   Genes: ERR2230159.contigs.RAST.CDS.2591
   MetaNetX MNXR84084

12. Pyridoxal Kinase (PYDXK), EC 2.7.1.35
   ATP + Pyridoxal => ADP + H+ + Pyridoxal 5-phosphate  (cytosol)
   Genes: ERR2230159.contigs.RAST.CDS.1445
   Rhea 10227; KEGG R00174; MetaNetX MNXR103361

13. Pyridoxine Kinase (PYDXNK), EC 2.7.1.35
   ATP + Pyridoxine => ADP + H+ + Pyridoxine 5-phosphate  (cytosol)
   Genes: ERR2230159.contigs.RAST.CDS.1445
   Rhea 25111; KEGG R01909; MetaNetX MNXR103362